RNA degradation - Ferrovum myxofaciens
KEGG pathway fmy03018
Organism: Ferrovum myxofaciens (Prokaryotes > Bacteria > Betaproteobacteria > Ferrovum)
The steps and any description are KEGG's general ones. This genome's genes are matched to them by orthology.
Class: Genetic Information Processing > Folding, sorting and degradation

Genes:
* HO273_07140: RNA pyrophosphohydrolase [K08311; EC 3.6.1.-]
* HO273_01960: Rne/Rng family ribonuclease [K08300; EC 3.1.26.12]
* eno (HO273_06325): phosphopyruvate hydratase [K01689; EC 4.2.1.11]
* pnp (HO273_09970): polyribonucleotide nucleotidyltransferase [K00962; EC 2.7.7.8]
* HO273_02750: DEAD/DEAH box helicase [K11927; EC 5.6.2.7]
* rnr (HO273_12545): ribonuclease R [K12573; EC 3.1.13.1]
* HO273_02200: ATP-dependent DNA helicase RecQ [K03654; EC 5.6.2.4]
* HO273_11720: RecQ family ATP-dependent DNA helicase [K03654; EC 5.6.2.4]
* rho (HO273_02930): transcription termination factor Rho [K03628]
* dnaK (HO273_00985): molecular chaperone DnaK [K04043]
* groL (HO273_07990): chaperonin GroEL [K04077; EC 5.6.1.7]
* hfq (HO273_12495): RNA chaperone Hfq [K03666]
* ppk1 (HO273_09400): polyphosphate kinase 1 [K00937; EC 2.7.4.1]
* pcnB (HO273_03435): polynucleotide adenylyltransferase PcnB [K00970; EC 2.7.7.19]
